unsaturated, even numbered fatty acid β-oxidation

Organism: Zea mays CML69
Source: MaizeGDB_E2P2_CML69 E2P2 pathway table (computationally predicted pathway/genome database)

Reactions in order:
1. a 2,3,4-saturated (3R)-3-hydroxyacyl-CoA <=> a 2,3,4-saturated (3S)-3-hydroxyacyl-CoA (EC 5.1.2.3; OHBUTYRYL-COA-EPIM-RXN)
   enzyme: 3-hydroxybutyryl-CoA epimerase, encoded by Zm00020ab206420, Zm00020ab240550, Zm00020ab240560, Zm00020ab289940, Zm00020ab345440
2. a 2,3,4-saturated (3R)-3-hydroxyacyl-CoA => a (2E)-2-enoyl-CoA + H2O (EC 4.2.1.119; RXN-7699)
   enzyme: enoyl-CoA hydratase 2, encoded by Zm00020ab089820, Zm00020ab104590, Zm00020ab160420, Zm00020ab214510, Zm00020ab271770, Zm00020ab325690
3. a (2E,4Z)-2,4-dienoyl-CoA + NADPH + H+ => a (3E)-3-enoyl-CoA + NADP+ (EC 1.3.1.124; RXN-7835)
   enzyme: 2,4-dienoyl-CoA reductase [(3E)-enoyl-CoA-producing], encoded by Zm00020ab071540, Zm00020ab438000
4. a (3E)-3-enoyl-CoA <=> a (2E)-2-enoyl-CoA (EC 5.3.3.8; RXN-7836)
   enzyme: Delta(3)-Delta(2)-enoyl-CoA isomerase, encoded by Zm00020ab120970, Zm00020ab206420, Zm00020ab240550, Zm00020ab240560, Zm00020ab289940, Zm00020ab297440, Zm00020ab343020, Zm00020ab345440, Zm00020ab414550
5. a (2E)-2-enoyl-CoA + H2O <=> a 2,3,4-saturated (3S)-3-hydroxyacyl-CoA (EC 4.2.1.17; ENOYL-COA-HYDRAT-RXN)
   enzyme: enoyl-CoA hydratase, encoded by Zm00020ab023230, Zm00020ab116760, Zm00020ab206420, Zm00020ab240550, Zm00020ab240560, Zm00020ab252620, Zm00020ab252630, Zm00020ab289940, Zm00020ab322870, Zm00020ab345440, Zm00020ab415950
   follows step 2

Genes (23): Zm00020ab206420, Zm00020ab240550, Zm00020ab240560, Zm00020ab289940, Zm00020ab345440, Zm00020ab089820, Zm00020ab104590, Zm00020ab160420, Zm00020ab214510, Zm00020ab271770, Zm00020ab325690, Zm00020ab071540, Zm00020ab438000, Zm00020ab120970, Zm00020ab297440, Zm00020ab343020, Zm00020ab414550, Zm00020ab023230, Zm00020ab116760, Zm00020ab252620, Zm00020ab252630, Zm00020ab322870, Zm00020ab415950

Identifier: PWY-5138
Synonyms: fatty acid β-oxidation IV (unsaturated, even number)
Pathway class: Fatty Acid Degradation
Evidence in the reference record: computational

Summary (from the reference record of this pathway):
Some of the most prevalent fatty acids in lipid storage tissues, such as linoleate and α-linolenate, contain cis-double bonds on even-numbered carbons. When such fatty acids are processed by the first enzyme of the core β-oxidation pathway, short-chain acyl-CoA oxidase (see fatty acid β-oxidation II (peroxisome)), they are converted into a (2E,4Z)-2,4-dienoyl-CoA. This intermediate cannot proceed directly through the core β-oxidation pathway, and must be processed via either of two alternative routes. In the first route a (2E,4Z)-2,4-dienoyl-CoA enters the so called reductase/isomerase pathway, which involves the enzymes 2,4-dienoyl-CoA reductase and delta-3, delta2-enoyl-CoA isomerase. In this route the dienoyl-CoA is converted to a (2E)-2-enoyl-CoA, which can be processed further by the core β-oxidation pathway. Alternatively, a (2E,4Z)-2,4-dienoyl-CoA can be converted to a (2Z)-2-enoyl-CoA through one more cycle of core beta-oxidation pathway. A cis-2-enoyl-CoA cannot be completely degraded via the core β-oxidation pathway since its hydratation yields a 2,3,4-saturated (3R)-3-hydroxyacyl-CoA which is not a substrate for ENZRXN-12592. Thus, the D-3-hydroxyacyl-CoA enters the so called epimerase pathway that involves converting a 2,3,4-saturated (3R)-3-hydroxyacyl-CoA to a 2,3,4-saturated (3S)-3-hydroxyacyl-CoA by ENZRXN-12606. Alternatively, this conversion can be performed by two stereo-specific enoyl-CoA hydratases. The L-3-hydroxyacyl-CoA then returns to the core β-oxidation pathway for complete degradation. The ENZRXN-12609 and ENZRXN-12606 activities, together with two enzyme activities also found in the core β-oxidation pathway, namely ENZRXN-12601 (2-enoyl-CoA hydratase I) and ENZRXN-12592, are attributed to a single multifunctional protein (MFP). Studies in Cucumis sativus cotyledon suggested the epimerase pathway is much more effective than the reductase/isomerase pathway [PMID 1879422], whereas studies in Arabidopsis thaliana indicated that both pathways have a similar contribution [PMID 11080293].
